Glycolysis / Gluconeogenesis - Polymorphum gilvum
KEGG pathway pgv00010
Organism: Polymorphum gilvum (Prokaryotes > Bacteria > Alphaproteobacteria > Polymorphum)
Projected from a reference pathway through KEGG orthologs, so not all of it need apply to this organism.
Class: Metabolism > Carbohydrate metabolism

Glycolysis is the process of converting glucose into pyruvate and generating small amounts of ATP (energy) and NADH (reducing power). It is a central pathway that produces important precursor metabolites: six-carbon compounds of glucose-6P and fructose-6P and three-carbon compounds of glycerone-P, glyceraldehyde-3P, glycerate-3P, phosphoenolpyruvate, and pyruvate. Acetyl-CoA, another important precursor metabolite, is produced by oxidative decarboxylation of pyruvate. When the enzyme genes of this pathway are examined in completely sequenced genomes, the reaction steps of three-carbon compounds from glycerone-P to pyruvate form a conserved core module, which is found in almost all organisms and which sometimes contains operon structures in bacterial genomes. Gluconeogenesis is a synthesis pathway of glucose from noncarbohydrate precursors. It is essentially a reversal of glycolysis with minor variations of alternative paths.

Gluconeogenesis, oxaloacetate => fructose-6P (module M00003, complete in this genome):
1) Oxaloacetate => Phosphoenolpyruvate. ATP + Oxaloacetate <=> ADP + Phosphoenolpyruvate + CO2 (R00341, EC 4.1.1.49). Catalysed by phosphoenolpyruvate carboxykinase (ATP): SL003B_4208.
2) Phosphoenolpyruvate <=> 2-Phospho-D-glycerate. 2-Phospho-D-glycerate <=> Phosphoenolpyruvate + H2O (R00658, EC 4.2.1.11). Catalysed by enolase 1/2/3: eno (SL003B_2232).
3) 2-Phospho-D-glycerate <=> 3-Phospho-D-glycerate (R01518, EC 5.4.2.11). Catalysed by 2,3-bisphosphoglycerate-dependent phosphoglycerate mutase: SL003B_4296.
4) 3-Phospho-D-glycerate <=> 3-Phospho-D-glyceroyl phosphate. ATP + 3-Phospho-D-glycerate <=> ADP + 3-Phospho-D-glyceroyl phosphate (R01512, EC 2.7.2.3). Catalysed by phosphoglycerate kinase: pgk (SL003B_0905).
5) 3-Phospho-D-glyceroyl phosphate <=> D-Glyceraldehyde 3-phosphate. D-Glyceraldehyde 3-phosphate + Orthophosphate + NAD+ <=> 3-Phospho-D-glyceroyl phosphate + NADH + H+ (R01061, EC 1.2.1.12). Catalysed by glyceraldehyde 3-phosphate dehydrogenase (phosphorylating): SL003B_0908.
6) D-Glyceraldehyde 3-phosphate <=> Glycerone phosphate (R01015, EC 5.3.1.1). Catalysed by triosephosphate isomerase (TIM): tpiA (SL003B_2186).
7) Glycerone phosphate + D-Glyceraldehyde 3-phosphate <=> D-Fructose 1,6-bisphosphate. D-Fructose 1,6-bisphosphate <=> Glycerone phosphate + D-Glyceraldehyde 3-phosphate (R01068, EC 4.1.2.13). Catalysed by fructose-bisphosphate aldolase, class II: SL003B_0904, SL003B_0989.
8) D-Fructose 1,6-bisphosphate => D-Fructose 6-phosphate. D-Fructose 1,6-bisphosphate + H2O <=> D-Fructose 6-phosphate + Orthophosphate (R00762, EC 3.1.3.11). Catalysed by fructose-1,6-bisphosphatase I: SL003B_0992; fructose-1,6-bisphosphatase II / sedoheptulose-1,7-bisphosphatase: glpX (SL003B_2658).

Pyruvate oxidation, pyruvate => acetyl-CoA (module M00307, complete in this genome):
1) Pyruvate + Thiamin diphosphate => 2-(alpha-Hydroxyethyl)thiamine diphosphate. Pyruvate + Thiamin diphosphate <=> 2-(alpha-Hydroxyethyl)thiamine diphosphate + CO2 (R00014, EC 1.2.4.1). Catalysed by pyruvate dehydrogenase E1 component subunit alpha: SL003B_2321; pyruvate dehydrogenase E1 component subunit beta: SL003B_2320; pyruvate dehydrogenase E1 component: SL003B_4089.
2) 2-(alpha-Hydroxyethyl)thiamine diphosphate + Enzyme N6-(lipoyl)lysine <=> [Dihydrolipoyllysine-residue acetyltransferase] S-acetyldihydrolipoyllysine + Thiamin diphosphate (R03270, EC 1.2.4.1). Catalysed by pyruvate dehydrogenase E1 component subunit alpha: SL003B_2321; pyruvate dehydrogenase E1 component subunit beta: SL003B_2320; pyruvate dehydrogenase E1 component: SL003B_4089.
3) [Dihydrolipoyllysine-residue acetyltransferase] S-acetyldihydrolipoyllysine <=> Acetyl-CoA + Enzyme N6-(dihydrolipoyl)lysine. Acetyl-CoA + Enzyme N6-(dihydrolipoyl)lysine <=> CoA + [Dihydrolipoyllysine-residue acetyltransferase] S-acetyldihydrolipoyllysine (R02569, EC 2.3.1.12). Catalysed by pyruvate dehydrogenase E2 component (dihydrolipoyllysine-residue acetyltransferase): SL003B_1038, SL003B_1093, pdhB (SL003B_2319).
- Alternative to steps 1-3: Pyruvate => Acetyl-CoA. Pyruvate + CoA + NAD+ <=> Acetyl-CoA + CO2 + NADH + H+ (R00209, EC 1.2.1.104). Catalysed by pyruvate dehydrogenase E1 component subunit alpha: SL003B_2321; pyruvate dehydrogenase E1 component subunit beta: SL003B_2320; pyruvate dehydrogenase E1 component: SL003B_4089; dihydrolipoyl dehydrogenase: SL003B_2318, SL003B_4229; pyruvate dehydrogenase E2 component (dihydrolipoyllysine-residue acetyltransferase): SL003B_1038, SL003B_1093, pdhB.
4) Enzyme N6-(dihydrolipoyl)lysine <=> Enzyme N6-(lipoyl)lysine. Enzyme N6-(dihydrolipoyl)lysine + NAD+ <=> Enzyme N6-(lipoyl)lysine + NADH + H+ (R07618, EC 1.8.1.4). Catalysed by dihydrolipoyl dehydrogenase: SL003B_2318, SL003B_4229.

Glycolysis (Embden-Meyerhof pathway), glucose => pyruvate (module M00001, partly present):
1) alpha-D-Glucose => alpha-D-Glucose 6-phosphate. ATP + alpha-D-Glucose <=> ADP + alpha-D-Glucose 6-phosphate (R01786, EC 2.7.1.2). Catalysed by glucokinase: glk (SL003B_3698).
2) alpha-D-Glucose 6-phosphate <=> D-Fructose 6-phosphate (R13199, EC 5.3.1.9). Catalysed by glucose-6-phosphate isomerase: pgi (SL003B_1438).
3) D-Fructose 6-phosphate => D-Fructose 1,6-bisphosphate. Reaction R00756 or R05805. No gene is listed for this step.
4) D-Fructose 1,6-bisphosphate <=> Glycerone phosphate + D-Glyceraldehyde 3-phosphate. Reaction R01068 (SL003B_0904, SL003B_0989), as in step 7 of module M00003.
5) Glycerone phosphate <=> D-Glyceraldehyde 3-phosphate. Reaction R01015 (tpiA), as in step 6 of module M00003.
6) D-Glyceraldehyde 3-phosphate <=> 3-Phospho-D-glyceroyl phosphate. Reaction R01061 (SL003B_0908), as in step 5 of module M00003.
7) 3-Phospho-D-glyceroyl phosphate <=> 3-Phospho-D-glycerate. Reaction R01512 (pgk), as in step 4 of module M00003.
8) 3-Phospho-D-glycerate <=> 2-Phospho-D-glycerate. Reaction R01518 (SL003B_4296), as in step 3 of module M00003.
9) 2-Phospho-D-glycerate <=> Phosphoenolpyruvate. Reaction R00658 (eno), as in step 2 of module M00003.
10) Phosphoenolpyruvate => Pyruvate. ATP + Pyruvate <=> ADP + Phosphoenolpyruvate (R00200, EC 2.7.1.40). Catalysed by pyruvate kinase: pyk (SL003B_0863).

Further reactions:
- alpha-D-Glucose <=> beta-D-Glucose (R01602, EC 5.1.3.3). Catalysed by aldose 1-epimerase: SL003B_3675.
- beta-D-Glucose => beta-D-Glucose 6-phosphate. ATP + beta-D-Glucose <=> ADP + beta-D-Glucose 6-phosphate (R01600, EC 2.7.1.2). Catalysed by glucokinase: glk.
- alpha-D-Glucose 6-phosphate <=> beta-D-Glucose 6-phosphate (R02739, EC 5.3.1.9). Catalysed by glucose-6-phosphate isomerase: pgi.
- alpha-D-Glucose 6-phosphate <=> beta-D-Fructose 6-phosphate (R02740, EC 5.3.1.9). Catalysed by glucose-6-phosphate isomerase: pgi.
- Pyruvate <=> Phosphoenolpyruvate. ATP + Pyruvate + Orthophosphate <=> AMP + Phosphoenolpyruvate + Diphosphate (R00206, EC 2.7.9.1). Catalysed by pyruvate, orthophosphate dikinase: ppdK (SL003B_1612).
- Acetate => Acetyl-CoA. ATP + Acetate + CoA <=> AMP + Diphosphate + Acetyl-CoA (R00235, EC 6.2.1.1). Catalysed by acetyl-CoA synthetase: SL003B_0087, SL003B_0169, acs (SL003B_0383), SL003B_1091, SL003B_3145.
- Acetaldehyde <=> Acetate. Acetaldehyde + NAD+ + H2O <=> Acetate + NADH + H+ (R00710, EC 1.2.1.3). Catalysed by aldehyde dehydrogenase (NAD+): SL003B_3527.
- Ethanol <=> Acetaldehyde. Ethanol + NAD+ <=> Acetaldehyde + NADH + H+ (R00754, EC 1.1.1.1). Catalysed by S-(hydroxymethyl)glutathione dehydrogenase / alcohol dehydrogenase: SL003B_1013.
- D-Glucose 1-phosphate <=> alpha-D-Glucose 6-phosphate (R00959, EC 5.4.2.2). Catalysed by phosphomannomutase / phosphoglucomutase: SL003B_3676.

Compounds on the reference map, across all species:
Pyruvate; Acetyl-CoA; D-Glucose; Acetate; Oxaloacetate; Thiamin diphosphate; Phosphoenolpyruvate; Acetaldehyde; D-Fructose 6-phosphate; D-Glucose 1-phosphate; Glycerone phosphate; D-Glyceraldehyde 3-phosphate; (S)-Lactate; 3-Phospho-D-glycerate; beta-D-Glucose; 3-Phospho-D-glyceroyl phosphate; alpha-D-Glucose; D-Fructose 1,6-bisphosphate; Ethanol; 2-Phospho-D-glycerate; alpha-D-Glucose 6-phosphate; 2,3-Bisphospho-D-glycerate; beta-D-Glucose 6-phosphate; Salicin; 2-(alpha-Hydroxyethyl)thiamine diphosphate; Arbutin; Arbutin 6-phosphate; Salicin 6-phosphate; Enzyme N6-(lipoyl)lysine; Enzyme N6-(dihydrolipoyl)lysine; [Dihydrolipoyllysine-residue acetyltransferase] S-acetyldihydrolipoyllysine

Modules complete in this genome:
- Glycolysis, core module involving three-carbon compounds (M00002)
- Gluconeogenesis, oxaloacetate => fructose-6P (M00003)
- Pyruvate oxidation, pyruvate => acetyl-CoA (M00307)

Related pathways:
- Citrate cycle (TCA cycle); Pentose phosphate pathway; Starch and sucrose metabolism; Pyruvate metabolism; Propanoate metabolism; Carbon fixation by Calvin cycle
